A KEGG organism pathway
Organism: Mycolicibacterium grossiae (Prokaryotes > Bacteria > Actinomycetota > Mycolicibacterium)
Projected from a reference pathway through KEGG orthologs, so not all of it need apply to this organism.

[Reaction sequence 1]
1. Very-long-chain acyl-CoA => Very-long-chain alpha-carboxyacyl-CoA. ATP + Very-long-chain acyl-CoA + HCO3- <=> ADP + Orthophosphate + Very-long-chain alpha-carboxyacyl-CoA (R13256, EC 6.4.1.-). Catalysed by acetyl-CoA/propionyl-CoA/long-chain acyl-CoA carboxylase, biotin carboxylase, biotin carboxyl carrier protein: FZ046_12980; long-chain acyl-CoA carboxylase carboxyl transferase subunit: FZ046_04555; propionyl-CoA/long-chain acyl-CoA carboxylase carboxyl transferase subunit: FZ046_13015; acyl-CoA carboxylase epsilon subunit: FZ046_13010.
2. New starting compound: Meromycolic acid => Meromycoloyl-[acp Pks13]. ATP + Meromycolic acid + Acyl-carrier protein <=> AMP + Diphosphate + Meromycoloyl-[acp Pks13] (R13274, EC 6.2.1.-). Catalysed by fatty acyl-AMP ligase FadD32: FZ046_04565.
3. Meromycoloyl-[acp Pks13] + Very-long-chain alpha-carboxyacyl-CoA + alpha,alpha-Trehalose => Trehalose mycolic-beta-ketoester. Meromycoloyl-[acp] + Very-long-chain alpha-carboxyacyl-CoA + alpha,alpha-Trehalose <=> Trehalose mycolic-beta-ketoester + CoA + CO2 + Acyl-carrier protein (R13275). Catalysed by polyketide synthase 13: FZ046_04560.
4. Trehalose mycolic-beta-ketoester => Trehalose monomycolate. Trehalose monomycolate + NADP+ <=> Trehalose mycolic-beta-ketoester + NADPH + H+ (R13276). Catalysed by mycolic acid reductase: FZ046_23945.
5. Trehalose monomycolate => Trehalose dimycolate. 2 Trehalose monomycolate <=> alpha,alpha-Trehalose + Trehalose dimycolate (R13277, EC 2.3.1.122). Catalysed by diacylglycerol O-acyltransferase / trehalose O-mycolyltransferase / mycolyltransferase Ag85: FZ046_05105, FZ046_14580, FZ046_20155.
6. From the product of step 4: Trehalose monomycolate => mAGP. Trehalose monomycolate + AGP <=> alpha,alpha-Trehalose + mAGP (R13278, EC 2.3.1.-). Catalysed by diacylglycerol O-acyltransferase / trehalose O-mycolyltransferase / mycolyltransferase Ag85: FZ046_05105, FZ046_14580, FZ046_20155.
7. From the product of step 4: Trehalose monomycolate + D-Glucose => Glucose monomycolate. Trehalose monomycolate + D-Glucose <=> alpha,alpha-Trehalose + Glucose monomycolate (R13280, EC 2.3.1.-). Catalysed by diacylglycerol O-acyltransferase / trehalose O-mycolyltransferase / mycolyltransferase Ag85: FZ046_05105, FZ046_14580, FZ046_20155.

[Reaction sequence 2 (genes listed for only part of it)]
1. Acetyl-CoA => Malonyl-CoA. ATP + Acetyl-CoA + HCO3- <=> ADP + Orthophosphate + Malonyl-CoA (R00742, EC 6.4.1.2). Catalysed by acetyl-CoA/propionyl-CoA/long-chain acyl-CoA carboxylase, biotin carboxylase, biotin carboxyl carrier protein: FZ046_12980; acetyl-CoA/propionyl-CoA carboxylase carboxyl transferase subunit: FZ046_22655.
2. Malonyl-CoA + Acyl-carrier protein => Malonyl-[acyl-carrier protein]. Malonyl-CoA + Acyl-carrier protein <=> CoA + Malonyl-[acyl-carrier protein] (R01626, EC 2.3.1.39, 2.3.1.-). Catalysed by [acyl-carrier-protein] S-malonyltransferase: FZ046_22635; fatty acid synthase, bacteria type: FZ046_24000.
3. Long-chain acyl-CoA + Malonyl-[acyl-carrier protein] => Long-chain 3-oxoacyl-[acyl-carrier protein]. Reaction R13257. No gene is listed for this step.
4. From the product of step 2: Long-chain acyl-[acyl-carrier protein] + Malonyl-[acyl-carrier protein] => Long-chain 3-oxoacyl-[acyl-carrier protein]. Long-chain acyl-[acyl-carrier protein] + Malonyl-[acyl-carrier protein] <=> Long-chain 3-oxoacyl-[acyl-carrier protein] + CO2 + Acyl-carrier protein (R13258, EC 2.3.1.293). Catalysed by meromycolic acid 3-oxoacyl-[acyl-carrier protein] synthase I: FZ046_00350, FZ046_10765, FZ046_22645.
5. Long-chain 3-oxoacyl-[acyl-carrier protein] => Long-chain (3R)-3-hydroxyacyl-[acyl-carrier protein]. Long-chain (3R)-3-hydroxyacyl-[acyl-carrier protein] + NADP+ <=> Long-chain 3-oxoacyl-[acyl-carrier protein] + NADPH + H+ (R13259, EC 1.1.1.-). Catalysed by meromycolic acid 3-oxoacyl-[acyl-carrier protein] reductase: FZ046_18510.
6. Long-chain (3R)-3-hydroxyacyl-[acyl-carrier protein] => Long-chain trans-2-enoyl-[acyl-carrier protein]. Long-chain (3R)-3-hydroxyacyl-[acyl-carrier protein] <=> Long-chain trans-2-enoyl-[acyl-carrier protein] + H2O (R13260, EC 4.2.1.-). Catalysed by meromycolic acid (3R)-3-hydroxyacyl-[acyl-carrier protein] dehydratase HadA: hadA (FZ046_10985); meromycolic acid (3R)-3-hydroxyacyl-[acyl-carrier protein] dehydratase HadB: hadB (FZ046_10990); meromycolic acid (3R)-3-hydroxyacyl-[acyl-carrier protein] dehydratase HadAB: FZ046_07210.
7. Long-chain trans-2-enoyl-[acyl-carrier protein] => Long-chain acyl-[acyl-carrier protein]. Long-chain acyl-[acyl-carrier protein] + NAD+ <=> Long-chain trans-2-enoyl-[acyl-carrier protein] + NADH + H+ (R13261, EC 1.3.1.118). Catalysed by meromycolic acid enoyl-[acyl-carrier protein] reductase: fabI (FZ046_18515).
8. From the product of step 2: Very-long-chain acyl-[acyl-carrier protein] + Malonyl-[acyl-carrier protein] => Very-long-chain 3-oxoacyl-[acyl-carrier protein]. Very-long-chain acyl-[acyl-carrier protein] + Malonyl-[acyl-carrier protein] <=> Very-long-chain 3-oxoacyl-[acyl-carrier protein] + CO2 + Acyl-carrier protein (R13262, EC 2.3.1.293). Catalysed by meromycolic acid 3-oxoacyl-[acyl-carrier protein] synthase I: FZ046_00350, FZ046_10765, FZ046_22645.
9. Very-long-chain 3-oxoacyl-[acyl-carrier protein] => Very-long-chain (3R)-3-hydroxyacyl-[acyl-carrier protein]. Very-long-chain (3R)-3-hydroxyacyl-[acyl-carrier protein] + NADP+ <=> Very-long-chain 3-oxoacyl-[acyl-carrier protein] + NADPH + H+ (R13263, EC 1.1.1.-). Catalysed by meromycolic acid 3-oxoacyl-[acyl-carrier protein] reductase: FZ046_18510.
10. Very-long-chain (3R)-3-hydroxyacyl-[acyl-carrier protein] => Very-long-chain trans-2-enoyl-[acyl-carrier protein]. Very-long-chain (3R)-3-hydroxyacyl-[acyl-carrier protein] <=> Very-long-chain trans-2-enoyl-[acyl-carrier protein] + H2O (R13264, EC 4.2.1.-). Catalysed by meromycolic acid (3R)-3-hydroxyacyl-[acyl-carrier protein] dehydratase HadA: hadA; meromycolic acid (3R)-3-hydroxyacyl-[acyl-carrier protein] dehydratase HadB: hadB; meromycolic acid (3R)-3-hydroxyacyl-[acyl-carrier protein] dehydratase HadAB: FZ046_07210.
11. Very-long-chain trans-2-enoyl-[acyl-carrier protein] => Very-long-chain acyl-[acyl-carrier protein]. Very-long-chain acyl-[acyl-carrier protein] + NAD+ <=> Very-long-chain trans-2-enoyl-[acyl-carrier protein] + NADH + H+ (R13265, EC 1.3.1.118). Catalysed by meromycolic acid enoyl-[acyl-carrier protein] reductase: fabI.
12. From the product of step 2: Ultra-long-chain mono-unsaturated acyl-[acyl-carrier protein] + Malonyl-[acyl-carrier protein] => Ultra-long-chain mono-unsaturated 3-oxo-fatty acyl-[acyl-carrier protein]. Ultra-long-chain mono-unsaturated acyl-[acyl-carrier protein] + Malonyl-[acyl-carrier protein] <=> Ultra-long-chain mono-unsaturated 3-oxo-fatty acyl-[acyl-carrier protein] + CO2 + Acyl-carrier protein (R13266, EC 2.3.1.293). Catalysed by meromycolic acid 3-oxoacyl-[acyl-carrier protein] synthase I: FZ046_00350, FZ046_10765, FZ046_22645.
13. Ultra-long-chain mono-unsaturated 3-oxo-fatty acyl-[acyl-carrier protein] => Ultra-long-chain mono-unsaturated (3R)-3-hydroxyacyl-[acyl-carrier protein]. Ultra-long-chain mono-unsaturated (3R)-3-hydroxyacyl-[acyl-carrier protein] + NADP+ <=> Ultra-long-chain mono-unsaturated 3-oxo-fatty acyl-[acyl-carrier protein] + NADPH + H+ (R13267, EC 1.1.1.-). Catalysed by meromycolic acid 3-oxoacyl-[acyl-carrier protein] reductase: FZ046_18510.
14. Ultra-long-chain mono-unsaturated (3R)-3-hydroxyacyl-[acyl-carrier protein] => Ultra-long-chain mono-unsaturated trans-2-enoyl-[acyl-carrier protein]. Ultra-long-chain mono-unsaturated (3R)-3-hydroxyacyl-[acyl-carrier protein] <=> Ultra-long-chain mono-unsaturated trans-2-enoyl-[acyl-carrier protein] + H2O (R13268, EC 4.2.1.-). Catalysed by meromycolic acid (3R)-3-hydroxyacyl-[acyl-carrier protein] dehydratase HadA: hadA; meromycolic acid (3R)-3-hydroxyacyl-[acyl-carrier protein] dehydratase HadB: hadB; meromycolic acid (3R)-3-hydroxyacyl-[acyl-carrier protein] dehydratase HadAB: FZ046_07210.
15. Ultra-long-chain mono-unsaturated trans-2-enoyl-[acyl-carrier protein] => Ultra-long-chain mono-unsaturated acyl-[acyl-carrier protein]. Ultra-long-chain mono-unsaturated acyl-[acyl-carrier protein] + NAD+ <=> Ultra-long-chain mono-unsaturated trans-2-enoyl-[acyl-carrier protein] + NADH + H+ (R13269, EC 1.3.1.118). Catalysed by meromycolic acid enoyl-[acyl-carrier protein] reductase: fabI.
16. From the product of step 2: Ultra-long-chain di-unsaturated acyl-[acyl-carrier protein] + Malonyl-[acyl-carrier protein] => Ultra-long-chain di-unsaturated 3-oxo-fatty acyl-[acyl-carrier protein]. Ultra-long-chain di-unsaturated acyl-[acyl-carrier protein] + Malonyl-[acyl-carrier protein] <=> Ultra-long-chain di-unsaturated 3-oxo-fatty acyl-[acyl-carrier protein] + CO2 + Acyl-carrier protein (R13270, EC 2.3.1.294). Catalysed by meromycolic acid 3-oxoacyl-[acyl-carrier protein] synthase II: FZ046_22650.
17. Ultra-long-chain di-unsaturated 3-oxo-fatty acyl-[acyl-carrier protein] => Ultra-long-chain di-unsaturated (3R)-3-hydroxyacyl-[acyl-carrier protein]. Ultra-long-chain di-unsaturated (3R)-3-hydroxyacyl-[acyl-carrier protein] + NADP+ <=> Ultra-long-chain di-unsaturated 3-oxo-fatty acyl-[acyl-carrier protein] + NADPH + H+ (R13271, EC 1.1.1.-). Catalysed by meromycolic acid 3-oxoacyl-[acyl-carrier protein] reductase: FZ046_18510.
18. Ultra-long-chain di-unsaturated (3R)-3-hydroxyacyl-[acyl-carrier protein] => Ultra-long-chain di-unsaturated trans-2-enoyl-[acyl-carrier protein]. Ultra-long-chain di-unsaturated (3R)-3-hydroxyacyl-[acyl-carrier protein] <=> Ultra-long-chain di-unsaturated trans-2-enoyl-[acyl-carrier protein] + H2O (R13272, EC 4.2.1.-). Catalysed by meromycolic acid (3R)-3-hydroxyacyl-[acyl-carrier protein] dehydratase HadB: hadB; meromycolic acid (3R)-3-hydroxyacyl-[acyl-carrier protein] dehydratase HadC: hadC (FZ046_10995); meromycolic acid (3R)-3-hydroxyacyl-[acyl-carrier protein] dehydratase HadD: FZ046_09695.
19. Ultra-long-chain di-unsaturated trans-2-enoyl-[acyl-carrier protein] => Ultra-long-chain di-unsaturated acyl-[acyl-carrier protein]. Ultra-long-chain di-unsaturated acyl-[acyl-carrier protein] + NAD+ <=> Ultra-long-chain di-unsaturated trans-2-enoyl-[acyl-carrier protein] + NADH + H+ (R13273, EC 1.3.1.118). Catalysed by meromycolic acid enoyl-[acyl-carrier protein] reductase: fabI.

[Further reactions]
- Trehalose dimycolate => Mycolic acid. Trehalose dimycolate + H2O <=> Mycolic acid + Trehalose monomycolate (R13279). Catalysed by trehalose dimycolate hydrolase: FZ046_11700; trehalose dimycolate hydrolase: FZ046_14675.
- Apo-[acyl-carrier protein] => Acyl-carrier protein. CoA + Apo-[acyl-carrier protein] <=> Adenosine 3',5'-bisphosphate + Acyl-carrier protein (R01625, EC 2.7.8.7). Catalysed by holo-[acyl-carrier protein] synthase: FZ046_23995; enterobactin synthetase component D / holo-[acyl-carrier protein] synthase: FZ046_16640.

[Other genes on the map]
- FZ046_01920: acyl-ACP desaturase [K03921; EC 1.14.19.2, 1.14.19.11, 1.14.19.26]
- FZ046_11125: hydroxy mycolic acid synthase MmaA4 [K26592]
- FZ046_11135: cyclopropane mycolic acid synthase MmaA2 [K26595]
- FZ046_26455: acyl-ACP desaturase [K03922; EC 1.14.19.2, 1.14.19.-]

[Compounds on the reference map, across all species]
Acetyl-CoA; D-Glucose; Malonyl-CoA; Acyl-carrier protein; alpha,alpha-Trehalose; Malonyl-[acyl-carrier protein]; Long-chain acyl-CoA; Apo-[acyl-carrier protein]; Long-chain acyl-[acyl-carrier protein]; Very-long-chain acyl-CoA; Glucose monomycolate; Very-long-chain alpha-carboxyacyl-CoA; Long-chain 3-oxoacyl-[acyl-carrier protein]; Long-chain (3R)-3-hydroxyacyl-[acyl-carrier protein]; Long-chain trans-2-enoyl-[acyl-carrier protein]; Very-long-chain acyl-[acyl-carrier protein]; Very-long-chain 3-oxoacyl-[acyl-carrier protein]; Very-long-chain (3R)-3-hydroxyacyl-[acyl-carrier protein]; Very-long-chain trans-2-enoyl-[acyl-carrier protein]; Ultra-long-chain mono-unsaturated acyl-[acyl-carrier protein]; Ultra-long-chain mono-unsaturated 3-oxo-fatty acyl-[acyl-carrier protein]; Ultra-long-chain mono-unsaturated (3R)-3-hydroxyacyl-[acyl-carrier protein]; Ultra-long-chain mono-unsaturated trans-2-enoyl-[acyl-carrier protein]; Ultra-long-chain di-unsaturated acyl-[acyl-carrier protein]; Ultra-long-chain di-unsaturated 3-oxo-fatty acyl-[acyl-carrier protein]; Ultra-long-chain di-unsaturated (3R)-3-hydroxyacyl-[acyl-carrier protein]; Ultra-long-chain di-unsaturated trans-2-enoyl-[acyl-carrier protein]; Meromycolic acid; Meromycoloyl-[acp Pks13]; Trehalose mycolic-beta-ketoester; Trehalose monomycolate; Trehalose dimycolate; Mycolic acid; mAGP

This pathway is Mycolic acid biosynthesis - Mycolicibacterium grossiae.
KEGG pathway mgro00074
Class: Metabolism > Lipid metabolism

Mycolic acids are alpha-alkyl, beta-hydroxy long-chain fatty acids, which are essential components of the cell walls of mycobacteria and related bacteria such as Nocardia and Rhodococcus. The structures of mycolic acids are composed of a meromycolic chain and an alpha-branch. Functional groups and carbon chain lengths vary depending on the genus, species and strain levels of bacteria. Corynebacteria also synthesize mycolic acids, called corynomycolic acids, which are shorter and less modified than mycobacterial mycolic acids. In mycobacteria, the biosynthetic pathway starts with de novo synthesis and elongation of fatty acids by FAS I and FAS II, respectively. FAS II products undergo further elongation, desaturation and modification to produce meromycolic acids, while carboxylation of very-long-chain acyl-CoA further elongated by FAS I yields carboxyacyl-CoA (alpha-branch). Mycolic beta-ketoester formed by condensation of the activated meromycolic chain and the carboxylated acyl chain, upon reduction, leads to the mature mycolate, TMM (trehalose monomycolate). Mycolyltransferase (Ag85) then catalyzes the transfer of a mycolate from TMM to the cell wall arabinogalactan and to other TMMs to form mAGP and TDM (trehalose dimycolate), respectively.

[Modules complete in this genome]
- Mycolic acid biosynthesis, meromycolic acid + alpha-carboxyacyl-CoA + trehalose => TMM => TDM/mAGP/GMM (M00887)

[Related pathways]
- Fatty acid biosynthesis; Starch and sucrose metabolism; Arabinogalactan biosynthesis - Mycobacterium
